Organism: Colletotrichum sidae. Proteins placed by automatic annotation (unreviewed entries).

Sub-pathway: (R)-mevalonate from acetyl-CoA
Step 3 of 3: hydroxymethylglutaryl-CoA reductase (NADPH) (EC 1.1.1.34). Genes: HMGR (C8034_v008529, A0A4R8T2F7)
  (R)-mevalonate + 2 NADP(+) + CoA = (3S)-3-hydroxy-3-methylglutaryl-CoA + 2 NADPH + 2 H(+) [RHEA:15989]

Pathway: (R)-mevalonate biosynthesis (metabolic intermediate biosynthesis) in Colletotrichum sidae.
